Organism: Phyllostachys edulis
Source: MapMan bin assignment (PLAZA 5.0)

FCP families (37):
PH02Gene03109 PH02Gene04933 PH02Gene08235 PH02Gene08380 PH02Gene08502 PH02Gene09767 PH02Gene11557 PH02Gene12493 PH02Gene15044 PH02Gene15505 PH02Gene16099 PH02Gene16917 PH02Gene18086 PH02Gene18338 PH02Gene19243 PH02Gene21209 PH02Gene21695 PH02Gene23723 PH02Gene23833 PH02Gene24367 PH02Gene24654 PH02Gene26152 PH02Gene26923 PH02Gene27063 PH02Gene27834
PH02Gene31229 PH02Gene31230 PH02Gene31842 PH02Gene35820 PH02Gene37528 PH02Gene40567 PH02Gene41834 PH02Gene43824 PH02Gene44998 PH02Gene48032 PH02Gene49150 PH02Gene50879

Subgroup 2 (2):
PH02Gene17102, PH02Gene31832

MapMan bin: Protein modification > phosphorylation > protein aspartate phosphatase superfamily
Identifier: 18.4.26
Parent bin: Protein modification > phosphorylation
Child terms with annotated genes: Protein modification > phosphorylation > protein aspartate phosphatase superfamily > FCP phosphatase families (37); Protein modification > phosphorylation > protein aspartate phosphatase superfamily > phosphatase (EYA) (2)
